Cysteine and methionine metabolism - Ceratitis capitata (Mediterranean fruit fly)
KEGG pathway ccat00270
Organism: Ceratitis capitata (Mediterranean fruit fly) (Eukaryotes > Animals > Insects > Diptera)
Projected from a reference pathway through KEGG orthologs, so not all of it need apply to this organism.
Class: Metabolism > Amino acid metabolism

Cysteine and methionine are sulfur-containing amino acids. Cysteine is synthesized from serine through different pathways in different organism groups. In bacteria and plants, cysteine is converted from serine (via acetylserine) by transfer of hydrogen sulfide. In animals, methionine-derived homocysteine is used as sulfur source and its condensation product with serine (cystathionine) is converted to cysteine. Cysteine is metabolized to pyruvate in multiple routes. Methionine is an essential amino acid, which animals cannot synthesize. In bacteria and plants, methionine is synthesized from aspartate. S-Adenosylmethionine (SAM), synthesized from methionine and ATP, is a methyl group donor in many important transfer reactions including DNA methylation for regulation of gene expression. SAM may also be used to regenerate methionine in the methionine salvage pathway.

## Methionine salvage pathway (module M00034, complete in this genome)
1. L-Methionine => S-Adenosyl-L-methionine. Orthophosphate + Diphosphate + S-Adenosyl-L-methionine <=> ATP + L-Methionine + H2O (R00177, EC 2.5.1.6). Catalysed by S-adenosylmethionine synthetase: Sam-S (101459549).
2. S-Adenosyl-L-methionine => S-Adenosylmethioninamine. S-Adenosyl-L-methionine + H+ <=> S-Adenosylmethioninamine + CO2 (R00178, EC 4.1.1.50). Catalysed by S-adenosylmethionine decarboxylase: SamDC (101456974).
3. S-Adenosylmethioninamine => 5'-Methylthioadenosine. S-Adenosylmethioninamine + Putrescine <=> 5'-Methylthioadenosine + Spermidine (R01920, EC 2.5.1.16). Catalysed by spermidine synthase: SpdS (101460478).
4. 5'-Methylthioadenosine => 5-Methylthio-D-ribose. Reaction R01401. No gene is listed for this step.
5. 5-Methylthio-D-ribose => S-Methyl-5-thio-D-ribose 1-phosphate. Reaction R04143. No gene is listed for this step.
* Alternative to steps 4-5: 5'-Methylthioadenosine => S-Methyl-5-thio-D-ribose 1-phosphate. 5'-Methylthioadenosine + Orthophosphate <=> Adenine + S-Methyl-5-thio-D-ribose 1-phosphate (R01402, EC 2.4.2.28). Catalysed by 5'-methylthioadenosine phosphorylase: 101457937, 101458115.
6. S-Methyl-5-thio-D-ribose 1-phosphate <=> S-Methyl-5-thio-D-ribulose 1-phosphate (R04420, EC 5.3.1.23). Catalysed by methylthioribose-1-phosphate isomerase: 101453154.
7. S-Methyl-5-thio-D-ribulose 1-phosphate => 2,3-Diketo-5-methylthiopentyl-1-phosphate. S-Methyl-5-thio-D-ribulose 1-phosphate <=> 2,3-Diketo-5-methylthiopentyl-1-phosphate + H2O (R07392, EC 4.2.1.109). Catalysed by methylthioribulose-1-phosphate dehydratase: 101453985.
8. 2,3-Diketo-5-methylthiopentyl-1-phosphate => 2-Hydroxy-3-keto-5-methylthiopentenyl-1-phosphate. Reaction R07393. No gene is listed for this step.
9. 2-Hydroxy-3-keto-5-methylthiopentenyl-1-phosphate => 1,2-Dihydroxy-5-(methylthio)pent-1-en-3-one. Reaction R07394. No gene is listed for this step.
* Alternative to steps 8-9: 2,3-Diketo-5-methylthiopentyl-1-phosphate => 1,2-Dihydroxy-5-(methylthio)pent-1-en-3-one. 2,3-Diketo-5-methylthiopentyl-1-phosphate + H2O <=> 1,2-Dihydroxy-5-(methylthio)pent-1-en-3-one + Orthophosphate (R07395, EC 3.1.3.77). Catalysed by enolase-phosphatase E1: Enoph (101459199).
10. 1,2-Dihydroxy-5-(methylthio)pent-1-en-3-one => 4-Methylthio-2-oxobutanoic acid. 1,2-Dihydroxy-5-(methylthio)pent-1-en-3-one + Oxygen <=> 4-Methylthio-2-oxobutanoic acid + Formate (R07364, EC 1.13.11.54). Catalysed by 1,2-dihydroxy-3-keto-5-methylthiopentene dioxygenase: 101452531, Adi1 (101461090).
11. 4-Methylthio-2-oxobutanoic acid => L-Methionine. 4-Methylthio-2-oxobutanoic acid + L-Glutamate <=> L-Methionine + 2-Oxoglutarate (R07396, EC 2.6.1.5). Catalysed by tyrosine aminotransferase: Tat (101454692).

## Methionine degradation (module M00035, complete in this genome)
1. L-Methionine => S-Adenosyl-L-methionine. Reaction R00177 (Sam-S), as in step 1 of module M00034.
2. S-Adenosyl-L-methionine => S-Adenosyl-L-homocysteine. Reaction R04858. No gene is listed for this step.
3. S-Adenosyl-L-homocysteine => L-Homocysteine. S-Adenosyl-L-homocysteine + H2O <=> Adenosine + L-Homocysteine (R00192, EC 3.13.2.1). Catalysed by adenosylhomocysteinase: AhcyL1 (101456390), 101461322, Ahcy (101462024).
4. L-Serine + L-Homocysteine => L-Cystathionine. L-Serine + L-Homocysteine <=> L-Cystathionine + H2O (R01290, EC 4.2.1.22). Catalysed by cystathionine beta-synthase: 101457653.

## Further reactions
* L-Cystathionine => L-Homocysteine. L-Cystathionine + H2O <=> L-Homocysteine + Ammonia + Pyruvate (R01286, EC 4.4.1.13). Catalysed by kynurenine---oxoglutarate transaminase / cysteine-S-conjugate beta-lyase / glutamine---phenylpyruvate transaminase: Kyat (101455319).
* L-Cystathionine <=> L-Cysteine. L-Cystathionine + H2O <=> L-Cysteine + Ammonia + 2-Oxobutanoate (R01001, EC 4.4.1.1). Catalysed by cystathionine gamma-lyase: Cth (101461808).
* S-Adenosyl-L-methionine => S-Adenosyl-L-homocysteine. S-Adenosyl-L-methionine + Glycine <=> S-Adenosyl-L-homocysteine + Sarcosine (R00367, EC 2.1.1.20). Catalysed by glycine N-methyltransferase: 101463471.
* S-Adenosylmethioninamine => 5'-Methylthioadenosine. S-Adenosylmethioninamine + Spermidine <=> 5'-Methylthioadenosine + Spermine (R02869, EC 2.5.1.22). Catalysed by spermine synthase: Sms (101462635).
* 1,2-Dihydroxy-5-(methylthio)pent-1-en-3-one => 3-(Methylthio)propanoate. 1,2-Dihydroxy-5-(methylthio)pent-1-en-3-one + Oxygen <=> 3-(Methylthio)propanoate + Formate + CO (R07363, EC 1.13.11.53). Catalysed by 1,2-dihydroxy-3-keto-5-methylthiopentene dioxygenase: 101452531, Adi1.
* L-Homocysteine => L-Methionine. S-Methyl-L-methionine + L-Homocysteine <=> 2 L-Methionine (R11063, EC 2.1.1.10). Catalysed by homocysteine S-methyltransferase: 101459411.
* 2-Oxobutanoate <=> (S)-2-Aminobutanoate. (S)-2-Aminobutanoate + 2-Oxoglutarate <=> 2-Oxobutanoate + L-Glutamate (R10991, EC 2.6.1.42). Catalysed by branched-chain amino acid aminotransferase: 101456096.
* (S)-2-Aminobutanoate => gamma-L-Glutamyl-L-2-aminobutyrate. ATP + L-Glutamate + (S)-2-Aminobutanoate <=> ADP + Orthophosphate + gamma-L-Glutamyl-L-2-aminobutyrate (R10993, EC 6.3.2.2). Catalysed by glutamate---cysteine ligase catalytic subunit: Gclc (101455340); glutamate---cysteine ligase regulatory subunit: Gclm (101451545).
* gamma-L-Glutamyl-L-2-aminobutyrate => Ophthalmate. ATP + gamma-L-Glutamyl-L-2-aminobutyrate + Glycine <=> ADP + Orthophosphate + Ophthalmate (R10994, EC 6.3.2.3). Catalysed by glutathione synthase: 101453044, 111591790.
* 2-Oxobutanoate <=> (S)-2-Aminobutanoate. L-Alanine + 2-Oxobutanoate <=> Pyruvate + (S)-2-Aminobutanoate (R10992, EC 2.6.1.44). Catalysed by alanine-glyoxylate transaminase / (R)-3-amino-2-methylpropionate-pyruvate transaminase: 101451194.
* L-Cysteine <=> Pyruvate. L-Cysteine + H2O <=> Hydrogen sulfide + Pyruvate + Ammonia (R00782, EC 4.4.1.1, 4.4.1.13). Catalysed by kynurenine---oxoglutarate transaminase / cysteine-S-conjugate beta-lyase / glutamine---phenylpyruvate transaminase: Kyat; cystathionine gamma-lyase: Cth.
* L-Cysteine => 3-Sulfino-L-alanine. L-Cysteine + Oxygen <=> 3-Sulfino-L-alanine (R00893, EC 1.13.11.20). Catalysed by cysteine dioxygenase: 101461140.
* 3-Sulfino-L-alanine => 3-Sulfinylpyruvate. 3-Sulfino-L-alanine + 2-Oxoglutarate <=> 3-Sulfinylpyruvate + L-Glutamate (R02619, EC 2.6.1.1). Catalysed by aspartate aminotransferase, cytoplasmic: Got1 (101450436); aspartate aminotransferase, mitochondrial: 101458686, 101459096.
* Mercaptopyruvate => 3-Mercaptolactate. 3-Mercaptolactate + NAD+ <=> Mercaptopyruvate + NADH + H+ (R03104, EC 1.1.1.27). Catalysed by L-lactate dehydrogenase: 101452109, 101457851.
* L-Cysteine <=> Mercaptopyruvate. L-Cysteine + 2-Oxoglutarate <=> Mercaptopyruvate + Glutamate (R00896, EC 2.6.1.1). Catalysed by aspartate aminotransferase, cytoplasmic: Got1; aspartate aminotransferase, mitochondrial: 101458686, 101459096.
* L-Cysteate <=> 3-Sulfopyruvate. L-Cysteate + 2-Oxoglutarate <=> 3-Sulfopyruvate + L-Glutamate (R02433, EC 2.6.1.1). Catalysed by aspartate aminotransferase, cytoplasmic: Got1; aspartate aminotransferase, mitochondrial: 101458686, 101459096.
* L-Cystine => Thiocysteine. L-Cystine + H2O <=> Pyruvate + Ammonia + Thiocysteine (R02408, EC 4.4.1.1, 4.4.1.13). Catalysed by kynurenine---oxoglutarate transaminase / cysteine-S-conjugate beta-lyase / glutamine---phenylpyruvate transaminase: Kyat; cystathionine gamma-lyase: Cth.
* O-Phospho-L-serine <=> 3-Phosphonooxypyruvate. O-Phospho-L-serine + 2-Oxoglutarate <=> 3-Phosphonooxypyruvate + L-Glutamate (R04173, EC 2.6.1.52). Catalysed by phosphoserine aminotransferase: 101457513.
* 3-Phosphonooxypyruvate <=> 3-Phospho-D-glycerate. 3-Phospho-D-glycerate + NAD+ <=> 3-Phosphonooxypyruvate + NADH + H+ (R01513, EC 1.1.1.95). Catalysed by D-3-phosphoglycerate dehydrogenase / 2-oxoglutarate reductase: 101456102.
* (2R)-3-Sulfolactate <=> 3-Sulfopyruvate. (2R)-3-Sulfolactate + NAD+ <=> 3-Sulfopyruvate + NADH + H+ (R07136, EC 1.1.1.37). Catalysed by malate dehydrogenase: 101460235, 101462854, Mdh1 (101463044); malate dehydrogenase: 101449780, 101453583, Mdh2 (101462308).

## Compounds on the reference map, across all species
S-Adenosyl-L-methionine; S-Adenosyl-L-homocysteine; Pyruvate; L-Alanine; L-Aspartate; Glutathione; Sulfate; L-Serine; L-Methionine; Sulfite; L-Cysteine; 2-Oxobutanoate; L-Homocysteine; 5'-Methylthioadenosine; 3-Phospho-D-glycerate; L-Homoserine; Hydrogen sulfide; Methanethiol; L-Aspartate 4-semialdehyde; L-Cystine; L-Cysteate; 3-Sulfino-L-alanine; D-Cysteine; Mercaptopyruvate; O-Acetyl-L-serine; O-Phospho-L-serine; O-Acetyl-L-homoserine; O-Phospho-L-homoserine; O-Succinyl-L-homoserine; S-Adenosylmethioninamine; 4-Methylthio-2-oxobutanoic acid; 1-Aminocyclopropane-1-carboxylate; L-Homocystine; Thiocysteine; Dehydroalanine; L-Cystathionine; (S)-2-Aminobutanoate; L-Methionine S-oxide; 4-Phospho-L-aspartate; 5-Methylthio-D-ribose; N-Formylmethionine; 3-Phosphonooxypyruvate; S-Inosyl-L-homocysteine; S-Ribosyl-L-homocysteine; S-Methyl-5-thio-D-ribose 1-phosphate; S-Methyl-5-thio-D-ribulose 1-phosphate; Nicotianamine; Aminoacyl-L-methionine; S-Glutathionyl-L-cysteine; 3-Sulfinylpyruvate; 3-Sulfopyruvate; 3-Mercaptolactate; S-Sulfo-L-cysteine; Ethylene; 3-(Methylthio)propanoate; Sulfur dioxide; 1-Deoxy-D-xylulose 5-phosphate; HSO3-; (S)-3-Sulfolactate; (2R)-3-Sulfolactate; 1,2-Dihydroxy-5-(methylthio)pent-1-en-3-one; 2,3-Diketo-5-methylthiopentyl-1-phosphate; 2-Hydroxy-3-keto-5-methylthiopentenyl-1-phosphate; N-Acyl-L-homoserine lactone; 5'-S-Methyl-5'-thioinosine; gamma-L-Glutamyl-L-2-aminobutyrate; Ophthalmate; S-Methyl-1-thio-D-xylulose 5-phosphate

## Modules complete in this genome
* Methionine degradation (M00035)
* Methionine salvage pathway (M00034)
* Cysteine biosynthesis, homocysteine + serine => cysteine (M00338)

## Related pathways
* Glycolysis / Gluconeogenesis; Alanine, aspartate and glutamate metabolism; Glycine, serine and threonine metabolism; Valine, leucine and isoleucine biosynthesis; Taurine and hypotaurine metabolism; Glutathione metabolism; Pyruvate metabolism; Propanoate metabolism; Pantothenate and CoA biosynthesis; Terpenoid backbone biosynthesis; Sulfur metabolism
